# Pantoea rwandensis ND04

Carbohydrate-active enzymes of this genome, by CAZy family (locus or protein name [GenBank protein]).
Taxonomy ID: 1076550
Lineage: cellular organisms; Bacteria; Pseudomonadati; Pseudomonadota; Gammaproteobacteria; Enterobacterales; Erwiniaceae; Pantoea
Glycoside Hydrolases (GH) in 38 proteins; GlycosylTransferases (GT) in 48 proteins; Polysaccharide Lyases (PL) in 1 proteins; Carbohydrate Esterases (CE) in 4 proteins; Carbohydrate-Binding Modules (CBM) in 7 proteins

GH1 (2): LH22_10910 [AIR85945.1]; LH22_15005 [AIR86707.1]
GH2 (1): LH22_17900 (LacZ) [AIR87239.1]
GH3 (2): LH22_14695 [AIR86646.1]; LH22_16225 [AIR86937.1]
GH4 (2): LH22_05755 [AIR84994.1]; LH22_10915 [AIR85946.1]
GH8 (1): LH22_01685 [AIR84232.1]
GH13 (3): LH22_03785 [AIR84623.1]; LH22_02690 [AIR84419.1]; LH22_12250 [AIR86190.1]
GH15 (1): LH22_16260 [AIR86943.1]
GH20 (1): LH22_19615 [AIR87564.1]
GH23 (4): LH22_06090 (MltC) [AIR85057.1]; LH22_14530 [AIR86613.1]; LH22_07760 [AIR85365.1]; LH22_19200 [AIR87485.1]
GH23+CBM50+CBM50 (1): LH22_18300 (MltD) [AIR87313.1]
GH24 (3): LH22_18050 [AIR87265.1]; LH22_05190 [AIR84889.1]; LH22_17160 [AIR87101.1]
GH31 (1): LH22_13175 [AIR86360.1]
GH33 (1): LH22_00315 [AIR83979.1]
GH37 (2): LH22_05970 (TreF) [AIR85035.1]; LH22_14470 (TreA) [AIR86601.1]
GH43 (1): LH22_18785 [AIR87404.1]
GH73 (1): LH22_14825 (FlgJ) [AIR86672.1]
GH77 (1): LH22_03765 (MalQ) [AIR84619.1]
GH102 (1): LH22_06800 (MltA) [AIR85187.1]
GH103 (1): LH22_07175 [AIR85259.1]
GH105 (1): LH22_14725 [AIR86652.1]
GH186 (2): LH22_14985 (MdoG) [AIR86704.1]; LH22_09010 (MdoD) [AIR85599.1]
GHnc (3): LH22_20415 [AIR87713.1]; LH22_20385 [AIR87707.1]; LH22_14750 [AIR86657.1]
GT2 (11): LH22_09620 [AIR85708.1]; LH22_02770 [AIR84434.1]; LH22_02790 (fragment) [AIR84438.1]; LH22_09615 [AIR85707.1]; LH22_15430 [AIR86783.1]; LH22_18025 [AIR87260.1]; LH22_01660 (BcsA) [AIR84227.1]; LH22_06285 [AIR85093.1]; LH22_14980 [AIR86703.1]; LH22_15060 [AIR86717.1]; LH22_15420 [AIR86781.1]
GT2+GTnc (1): LH22_06265 [AIR85089.1]
GT4 (5): LH22_02780 [AIR84436.1]; LH22_09645 [AIR85712.1]; LH22_09625 [AIR85709.1]; LH22_02805 [AIR84441.1]; LH22_09700 [AIR85722.1]
GT5 (1): LH22_00960 (GlgA) [AIR84106.1]
GT8 (1): LH22_09970 [AIR85774.1]
GT9 (5): LH22_02785 [AIR84437.1]; LH22_02825 [AIR84445.1]; LH22_02795 [AIR84439.1]; LH22_02830 [AIR84446.1]; LH22_02845 [AIR84449.1]
GT19 (1): LH22_18430 (LpxB) [AIR87334.1]
GT20 (1): LH22_14225 [AIR86555.1]
GT26 (1): LH22_01505 [AIR84197.1]
GT28 (1): LH22_18885 (MurG) [AIR87423.1]
GT30 (1): LH22_02775 [AIR84435.1]
GT35 (2): LH22_03760 [AIR84618.1]; LH22_00955 [AIR84105.1]
GT51 (4): LH22_03845 (MrcA) [AIR84635.1]; LH22_19970 (MtgA) [AIR87632.1]; LH22_18590 (MrcB) [AIR87366.1]; LH22_07875 [AIR85386.1]
GT56 (1): LH22_01515 [AIR84199.1]
GT73 (1): LH22_02835 [AIR84447.1]
GT81 (1): LH22_10580 [AIR85883.1]
GT107+GT107 (1): LH22_06315 [AIR85099.1]
GT119 (2): LH22_16900 [AIR87058.1]; LH22_18890 [AIR87424.1]
GT120 (1): LH22_01510 [AIR84198.1]
GT121 (1): LH22_02840 [AIR84448.1]
GT122 (1): LH22_09600 [AIR85704.1]
GTnc (3): LH22_06280 [AIR85092.1]; LH22_06290 [AIR85094.1]; LH22_16290 [AIR86949.1]
PL38 (1): LH22_18525 [AIR87353.1]
CE4 (1): LH22_18250 [AIR87305.1]
CE9 (2): LH22_16745 (NagA) [AIR87036.1]; LH22_17875 [AIR87234.1]
CE11 (1): LH22_18855 (LpxC) [AIR87417.1]
CBM48+GH13 (2): LH22_00975 [AIR84109.1]; LH22_00970 [AIR84108.1]
CBM50 (3): LH22_17700 [AIR87199.1]; LH22_07035 [AIR85234.1]; LH22_11200 [AIR86000.1]
CBM50+CBM50 (1): LH22_04575 [AIR84769.1]